Organism: Physcomitrium patens
Source: MapMan bin assignment (MapMan store resource 542)

Genes assigned to this bin (3):
- pp3c7_4200v3.1
- pp3c4_16870v3.1
- pp3c11_22520v3.1

MapMan bin: Cellular respiration > oxidative phosphorylation > NADH dehydrogenase complex > non-core modules > carbonic anhydrase module > component CA
Identifier: 2.4.1.4.10.1
Parent bin: Cellular respiration > oxidative phosphorylation > NADH dehydrogenase complex > non-core modules > carbonic anhydrase module
